Organism: Streptomyces lasalocidi. Proteins placed by automatic annotation (unreviewed entries).

Sub-pathway: ppGpp from GTP
Step 1 of 2: GTP diphosphokinase (EC 2.7.6.5). Genes: E4U91_06355 (A0A4U5WD98)
  GTP + ATP = guanosine 3'-diphosphate 5'-triphosphate + AMP [RHEA:22088]

Pathway: ppGpp biosynthesis (purine metabolism) in Streptomyces lasalocidi.
